EMBL GEMs Bartonella doshiae NCTC 12862 ATCC 700133, a genome-scale metabolic model of Bartonella doshiae NCTC 12862 ATCC 700133: subsystems with one or two reactions
The model file names no subsystems; reactions are grouped by the subsystem or pathway that their identifiers have in BiGG, VMH, KEGG or MetaCyc, so a group may be only a fragment of its pathway.

Pyruvate metabolism
1. Acetyl-CoA synthetase, EC 6.2.1.1
   Acetate + ATP + CoA → Acetyl-CoA + AMP + Diphosphate  (cytosol)
   Genes: WP_004856361.1
2. Lactate racemase, EC 5.1.2.1
   L-Lactate ⇌ D-Lactate  (cytosol)

Nucleotide Metabolism
1. Adenylate kinase (Inorganic triphosphate), EC 2.7.4.3
   AMP + Inorganic triphosphate ⇌ ADP + Diphosphate  (cytosol)
   Genes: WP_004855687.1
2. CTP synthase  NH3, EC 6.3.4.2
   ATP + Ammonium + UTP → ADP + CTP + 2 H+ + Phosphate  (cytosol)
   Genes: WP_004854705.1

Coenzymes and prosthetic groups
1. 4 amino 5 hydroxymethyl 2 methylpyrimidine synthetase
   5-amino-1-(5-phospho-D-ribosyl)imidazole + H2O → 4-Amino-5-hydroxymethyl-2-methylpyrimidine + Glycolaldehyde + 0.5 O2 + Phosphate  (cytosol)
   Genes: WP_004854924.1

Purine metabolism (De novo)
1. Phosphoribosylaminoimidazole carboxylase  ATP dependent
   5-amino-1-(5-phospho-D-ribosyl)imidazole + ATP + CO2 + H2O → 5-amino-1-(5-phospho-D-ribosyl)imidazole-4-carboxylate + ADP + 2 H+ + Phosphate  (cytosol)
   Genes: WP_004856575.1 and WP_004856578.1

TCA cycle
1. Pyruvate dehydrogenase (dihydrolipoamide dehydrogenase) reversible, EC 1.8.1.4
   NAD+ + Dihydrolipoamide → H+ + NADH + Lipoamide  (cytosol)
   Genes: WP_004856241.1
2. Oxoglutarate dehydrogenase (lipoamide), EC 1.2.4.2
   2-Oxoglutarate + H+ + Lipoamide ⇌ CO2 + S Succinyldihydrolipoamide  (cytosol)
   Genes: WP_004856239.1

Pyrimidine metabolism
1. DCTP deaminase, EC 3.5.4.13
   CTP + H+ + H2O → Ammonium + UTP  (cytosol)
   Genes: WP_004856944.1

Purine metabolism
1. Deoxyguanosine kinase, EC 2.7.1.113, 2.7.1.145, 2.7.1.74
   ATP + Deoxyguanosine → ADP + DGMP + H+  (cytosol)

Riboflavin metabolism
1. GTP cyclohydrolase II
   GTP + 3 H2O → Formate + 2 H+ + Diphosphate + 2 5 Diamino 6 hydroxy 4 5 phosphoribosylamino pyrimidine  (cytosol)
   Genes: WP_004855089.1
2. Diaminohydroxyphosphoribosylaminopyrimidine deaminase
   H+ + H2O + 2 5 Diamino 6 hydroxy 4 5 phosphoribosylamino pyrimidine → 5-Amino-6-(5'-phosphoribosylamino)uracil + Ammonium  (cytosol)
   Genes: WP_024864213.1

Fatty acid synthesis
1. Fatty acid biosynthesis (n-C20:0)
   3 H+ + Malonyl-[acyl-carrier protein] + 2 NADPH + Octadecanoyl-ACP (n-C18:0ACP) → Acyl carrier protein + CO2 + H2O + 2 NADP+ + Eicosanoyl-ACP (n-C20:0)  (cytosol)

Fructose and mannose metabolism
1. D Fructose 1 phosphate D glyceraldehyde 3 phosphate lyase, EC 4.1.2.13
   D-Fructose 1-phosphate ⇌ Dihydroxyacetone phosphate + D-Glyceraldehyde  (cytosol)

Phosphate and sulfur
1. FMN dependent monooxygenase  butanesulfonate
   O2 + Butanesulfonate + Flavin mononucleotide reduced → Butanal + FMN + H+ + H2O + Sulfite  (cytosol)

Membrane bioenergetics
1. FMN reductase  NADPH dependent
   FMN + H+ + NADPH → NADP+ + Flavin mononucleotide reduced  (cytosol)
   Genes: WP_004854629.1

Glycine, serine and threonine metabolism
1. Glycine-cleavage complex, EC 1.4.4.2
   Glycine + H+ + Lipoylprotein → CO2 + S Aminomethyldihydrolipoylprotein  (cytosol)
   Genes: WP_004856075.1

One carbon pool by folate
1. Glycine cleavage complex, EC 2.1.2.10
   5,6,7,8-Tetrahydrofolate + S Aminomethyldihydrolipoylprotein → 5,10-Methylenetetrahydrofolate + Ammonium + Dihydrolipolprotein  (cytosol)

DGLU transport
1. D glutamate transport in via proton symport
   H+ [extracellular space] + D-Glutamate [extracellular space] → D-Glutamate [cytosol] + H+ [cytosol]

Glyoxylate and dicarboxylate metabolism
1. Glycolate oxidase, EC 1.1.3.15
   Glycolate + O2 → Glyoxylate + Hydrogen peroxide  (cytosol)
   Genes: WP_004856797.1
2. Serine-glyoxilate aminotransferase, EC 2.6.1.45
   Glyoxylate + L-Serine ⇌ Glycine + Hydroxypyruvate  (cytosol)

Methylglyoxal Metabolism
1. Hydroxyacylglutathione hydrolase, EC 3.1.2.6
   H2O + (R)-S-Lactoylglutathione → Reduced glutathione + H+ + D-Lactate  (cytosol)
   Genes: WP_004855937.1 or WP_004856229.1
2. Methylglyoxal synthase, EC 4.2.3.3
   Dihydroxyacetone phosphate → Methylglyoxal + Phosphate  (cytosol)
   Genes: none (spontaneous)

Calvin cycle/Pentose phosphate pathway
1. Glyoxalase I; Ni-dependent, EC 4.4.1.5
   (R)-S-Lactoylglutathione ⇌ Reduced glutathione + Methylglyoxal  (cytosol)

Glutathione metabolism
1. Glutathione hydralase (periplasmic), EC 3.4.19, 3.4.19.13
   Reduced glutathione + H2O → Cys-Gly + L-Glutamate  (cytosol)

Butanoate metabolism
1. HCO3 equilibration reaction, EC 4.2.1.1
   CO2 + H2O ⇌ H+ + Bicarbonate  (cytosol)
   Genes: WP_004856298.1 (can also be spontaneous)

Tyrosine metabolism
1. 2-hydroxyhepta-2,4-diene-1,7-dioate isomerase
   2-Hydroxyhepta-2-4-dienedioate ⇌ 2-Oxohept-3-ene-1,7-dioate  (cytosol)
   Genes: WP_004855784.1

Energy Metabolism
1. Ferredoxin NADH linked hydrogenase
   3 H+ + NADH + Ferredoxin (reduced form 4:2) → 2 H2 + NAD+ + Ferredoxin (oxidized form 4:2)  (cytosol)

Citrate cycle (TCA cycle)
1. Isocitrate dehydrogenase (NAD), EC 1.1.1.41
   Isocitrate + NAD+ ⇌ 2-Oxoglutarate + CO2 + NADH  (cytosol)
   Genes: WP_004856050.1

Channel-type facilitator
1. Potassium transport out via proton antiport
   Potassium [cytosol] + H+ [extracellular space] → H+ [cytosol] + Potassium [extracellular space]
   Genes: WP_004856245.1 or WP_004856247.1 or WP_004856249.1 or WP_004856250.1

Carbohydrates and related molecules
1. Methyl cis aconitase
   2-Methylcitrate ⇌ Methylisocitrate  (cytosol)

Polyprenyl Metabolism
1. 2C-methyl-D-erythritol 2,4 cyclodiphosphate dehydratase
   2-C-methyl-D-erythritol 2,4-cyclodiphosphate + H+ → 1-hydroxy-2-methyl-2-(E)-butenyl 4-diphosphate + H2O  (cytosol)
   Genes: WP_004856383.1

Terpenoid backbone biosynthesis
1. 2C-methyl-D-erythritol 2,4 cyclodiphosphate dehydratase
   2-C-methyl-D-erythritol 2,4-cyclodiphosphate + NADPH → 1-hydroxy-2-methyl-2-(E)-butenyl 4-diphosphate + H2O + NADP+  (cytosol)
   Genes: WP_004856383.1

Inositol phosphate metabolism
1. Myo Inositol 1 phosphate synthase, EC 5.5.1.4
   D-Glucose 6-phosphate → 1D-myo-Inositol 1-phosphate  (cytosol)

Biomass and maintenance functions
1. Nucleoside-triphosphatase (ATP), EC 3.6.4.9
   ATP + H2O → ADP + H+ + Phosphate  (cytosol)
   Genes: WP_004856162.1 or WP_004856491.1
2. ATP maintenance requirement, EC 3.6.1.15, 3.6.1.3, 3.6.1.5
   ATP + H2O → ADP + H+ + Phosphate  (cytosol)
   Genes: none (spontaneous)

Folate biosynthesis
1. PABB, EC 2.6.1.85
   Chorismate + Ammonium → 4-amino-4-deoxychorismate + H2O  (cytosol)

Propanoate metabolism
1. Propionyl-CoA carboxylase, EC 6.4.1.3
   ATP + Bicarbonate + Propanoyl-CoA → ADP + H+ + (S)-Methylmalonyl-CoA + Phosphate  (cytosol)

Respiration
1. Polyphosphate kinase
   ATP + Diphosphate → ADP + Inorganic triphosphate  (cytosol)
   Genes: WP_004855622.1

CoA Biosynthesis
1. 4'-Phosphopantothenate:L-cysteine ligase, EC 6.3.2.5
   D-4'-Phosphopantothenate + ATP + L-Cysteine → N-((R)-4-Phosphopantothenoyl)-L-cysteine + AMP + H+ + Diphosphate  (cytosol)
   Genes: WP_004856187.1

Nucleotides and nucleic acids
1. Phosphoribosylformylglycinamidine synthase, EC 6.3.5.3
   ATP + N2-Formyl-N1-(5-phospho-D-ribosyl)glycinamide + L-Glutamine + H2O → ADP + 2-(Formamido)-N1-(5-phospho-D-ribosyl)acetamidine + L-Glutamate + 2 H+ + Phosphate  (cytosol)
   Genes: WP_004854534.1 and WP_004854544.1 and WP_004854545.1

Pentose and glucuronate interconversions
1. Ribitol transport in via proton symporter
   H+ [extracellular space] + Ribitol [extracellular space] → H+ [cytosol] + Ribitol [cytosol]
2. Ribitol dehydrogenase, EC 1.1.1.56
   NAD+ + Ribitol ⇌ H+ + NADH + D-Ribulose  (cytosol)

Sulfur metabolism
1. Sulfite reductase (ferredoxin dependent)
   8 H+ + Sulfite + 3 Ferredoxin (reduced form 4:2) → 3 H2O + Hydrogen sulfide + 3 Ferredoxin (oxidized form 4:2)  (cytosol)

Cofactor and Prosthetic Group Metabolism
1. Hydrogen peroxide reductase (thioredoxin), EC 1.11.1.16
   Hydrogen peroxide + Reduced thioredoxin → 2 H2O + Oxidized thioredoxin  (cytosol)
   Genes: WP_004854358.1 and WP_004856197.1

ATP-driven transport
1. L-threonine transport via ABC system
   ATP [cytosol] + H2O [cytosol] + L-Threonine [extracellular space] → ADP [cytosol] + H+ [cytosol] + Phosphate [cytosol] + L-Threonine [cytosol]
   Genes: WP_004854439.1 and WP_004854442.1 and WP_004854443.1 and WP_004854446.1 and WP_004854447.1

Thiamine metabolism
1. Thiaminase, EC 3.5.99.2
   H2O + Thiamin → 4-Amino-5-hydroxymethyl-2-methylpyrimidine + 4-Methyl-5-(2-hydroxyethyl)-thiazole + H+  (cytosol)

Aromatic Compounds Degradation, Toluene Pathway
1. Toluene monooxygenase  pWW0, EC 1.14.13, 1.14.13.
   H+ + NADH + O2 + Toluene → H2O + NAD+ + Benzyl alcohol  (cytosol)